A KEGG organism pathway
Organism: Buttiauxella agrestis (Prokaryotes > Bacteria > Enterobacteria > Buttiauxella)
The steps and any description are KEGG's general ones. This genome's genes are matched to them by orthology.
Only part of this genome's gene assignments is listed here.

Reaction sequence 1:
1. D-Erythrose 4-phosphate <=> 4-Phospho-D-erythronate. D-Erythrose 4-phosphate + NAD+ + H2O <=> 4-Phospho-D-erythronate + NADH + H+ (R01825, EC 1.2.1.72). Catalysed by D-erythrose 4-phosphate dehydrogenase: BADSM9389_07220.
2. 4-Phospho-D-erythronate <=> 2-Oxo-3-hydroxy-4-phosphobutanoate. 4-Phospho-D-erythronate + NAD+ <=> 2-Oxo-3-hydroxy-4-phosphobutanoate + NADH + H+ (R04210, EC 1.1.1.290). Catalysed by erythronate-4-phosphate dehydrogenase: pdxB (BADSM9389_12260).
3. 2-Oxo-3-hydroxy-4-phosphobutanoate <=> O-Phospho-4-hydroxy-L-threonine. O-Phospho-4-hydroxy-L-threonine + 2-Oxoglutarate <=> 2-Oxo-3-hydroxy-4-phosphobutanoate + L-Glutamate (R05085, EC 2.6.1.52). Catalysed by phosphoserine aminotransferase: BADSM9389_27380.
4. O-Phospho-4-hydroxy-L-threonine => 2-Amino-3-oxo-4-phosphonooxybutyrate. O-Phospho-4-hydroxy-L-threonine + NAD+ <=> 2-Amino-3-oxo-4-phosphonooxybutyrate + NADH + H+ (R05681, EC 1.1.1.262). Catalysed by 4-hydroxythreonine-4-phosphate dehydrogenase: BADSM9389_06730.
5. 2-Amino-3-oxo-4-phosphonooxybutyrate => 3-Amino-2-oxopropyl phosphate. 2-Amino-3-oxo-4-phosphonooxybutyrate <=> 3-Amino-2-oxopropyl phosphate + CO2 (R07406, EC 1.1.1.262). Catalysed by 4-hydroxythreonine-4-phosphate dehydrogenase: BADSM9389_06730.
6. 3-Amino-2-oxopropyl phosphate => Pyridoxine phosphate. 3-Amino-2-oxopropyl phosphate + 1-Deoxy-D-xylulose 5-phosphate <=> Pyridoxine phosphate + Orthophosphate + 2 H2O (R05838, EC 2.6.99.2). Catalysed by pyridoxine 5-phosphate synthase: BADSM9389_10460.
7. Pyridoxine phosphate => Pyridoxal phosphate. Pyridoxine phosphate + Oxygen <=> Hydrogen peroxide + Pyridoxal phosphate (R00278, EC 1.4.3.5). Catalysed by pyridoxamine 5'-phosphate oxidase: BADSM9389_19530.

Further reactions:
  O-Phospho-4-hydroxy-L-threonine => 4-Hydroxy-L-threonine. O-Phospho-4-hydroxy-L-threonine + H2O <=> 4-Hydroxy-L-threonine + Orthophosphate (R05086, EC 4.2.3.1). Catalysed by threonine synthase: BADSM9389_06200.
  Pyridoxal => Pyridoxal phosphate. ATP + Pyridoxal <=> ADP + Pyridoxal phosphate (R00174, EC 2.7.1.35). Catalysed by pyridoxine kinase: pdxY (BADSM9389_19550).
  Pyridoxine <=> Pyridoxal. Pyridoxine + Oxygen <=> Pyridoxal + Hydrogen peroxide (R01711, EC 1.4.3.5). Catalysed by pyridoxamine 5'-phosphate oxidase: BADSM9389_19530.
  Pyridoxine => Pyridoxine phosphate. ATP + Pyridoxine <=> ADP + Pyridoxine phosphate (R01909, EC 2.7.1.35). Catalysed by pyridoxine kinase: pdxY.
  Pyridoxamine phosphate => Pyridoxal phosphate. Pyridoxamine phosphate + H2O + Oxygen <=> Pyridoxal phosphate + Ammonia + Hydrogen peroxide (R00277, EC 1.4.3.5). Catalysed by pyridoxamine 5'-phosphate oxidase: BADSM9389_19530.
  Pyridoxamine <=> Pyridoxal. Pyridoxamine + H2O + Oxygen <=> Pyridoxal + Ammonia + Hydrogen peroxide (R01710, EC 1.4.3.5). Catalysed by pyridoxamine 5'-phosphate oxidase: BADSM9389_19530.
  Pyridoxamine => Pyridoxamine phosphate. ATP + Pyridoxamine <=> ADP + Pyridoxamine phosphate (R02493, EC 2.7.1.35). Catalysed by pyridoxine kinase: pdxY.

Name of this pathway: Vitamin B6 metabolism - Buttiauxella agrestis
KEGG pathway bage00750
Class: Metabolism > Metabolism of cofactors and vitamins

Modules complete in this genome:
  Pyridoxal phosphate biosynthesis, erythrose-4P => pyridoxal-P (M00124)
